Organism: Guptibacillus hwajinpoensis. Proteins placed by automatic annotation (unreviewed entries).

Sub-pathway: glutaryl-CoA from L-lysine
Step 6 of 6: dihydrolipoyllysine-residue succinyltransferase (EC 2.3.1.61). Genes: AB986_03475 (A0A0J6CZ10)
  N(6)-[(R)-dihydrolipoyl]-L-lysyl-[protein] + succinyl-CoA = N(6)-[(R)-S(8)-succinyldihydrolipoyl]-L-lysyl-[protein] + CoA [RHEA:15213]

Pathway: L-lysine degradation via saccharopine pathway (amino-acid degradation) in Guptibacillus hwajinpoensis.
